LPS lipid A biosynthesis in Ruminococcus callidus ATCC 27760

Class: Bacterial outer membrane biogenesis. Proteins placed by automatic annotation (unreviewed entries).

Member: glucosamine-1-phosphate N-acetyltransferase (EC 2.3.1.157); UDP-N-acetylglucosamine diphosphorylase (EC 2.7.7.23). Genes: glmU (RUMCAL_01312, U2M3K3)
  alpha-D-glucosamine 1-phosphate + acetyl-CoA = N-acetyl-alpha-D-glucosamine 1-phosphate + CoA + H(+) [RHEA:13725]
  N-acetyl-alpha-D-glucosamine 1-phosphate + UTP + H(+) = UDP-N-acetyl-alpha-D-glucosamine + diphosphate [RHEA:13509]
